# Vitamin B6 metabolism - Arcobacter defluvii
KEGG pathway adz00750
Organism: Arcobacter defluvii (Prokaryotes > Bacteria > Campylobacterota > Arcobacter)
Derived from the reference map by orthology, which does not show that the pathway is active here.
Class: Metabolism > Metabolism of cofactors and vitamins

Pyridoxal phosphate biosynthesis, erythrose-4P => pyridoxal-P (module M00124, partly present):
Step 1: D-Erythrose 4-phosphate <=> 4-Phospho-D-erythronate. Reaction R01825. No gene is listed for this step.
Step 2: 4-Phospho-D-erythronate <=> 2-Oxo-3-hydroxy-4-phosphobutanoate. Reaction R04210. No gene is listed for this step.
Step 3: 2-Oxo-3-hydroxy-4-phosphobutanoate <=> O-Phospho-4-hydroxy-L-threonine. Reaction R05085. No gene is listed for this step.
Step 4: O-Phospho-4-hydroxy-L-threonine => 2-Amino-3-oxo-4-phosphonooxybutyrate. O-Phospho-4-hydroxy-L-threonine + NAD+ <=> 2-Amino-3-oxo-4-phosphonooxybutyrate + NADH + H+ (R05681, EC 1.1.1.262). Catalysed by 4-hydroxythreonine-4-phosphate dehydrogenase: pdxA (ADFLV_0802).
Step 5: 2-Amino-3-oxo-4-phosphonooxybutyrate => 3-Amino-2-oxopropyl phosphate. 2-Amino-3-oxo-4-phosphonooxybutyrate <=> 3-Amino-2-oxopropyl phosphate + CO2 (R07406, EC 1.1.1.262). Catalysed by 4-hydroxythreonine-4-phosphate dehydrogenase: pdxA.
Step 6: 3-Amino-2-oxopropyl phosphate => Pyridoxine phosphate. 3-Amino-2-oxopropyl phosphate + 1-Deoxy-D-xylulose 5-phosphate <=> Pyridoxine phosphate + Orthophosphate + 2 H2O (R05838, EC 2.6.99.2). Catalysed by pyridoxine 5-phosphate synthase: pdxJ (ADFLV_0803).
Step 7: Pyridoxine phosphate => Pyridoxal phosphate. Pyridoxine phosphate + Oxygen <=> Hydrogen peroxide + Pyridoxal phosphate (R00278, EC 1.4.3.5). Catalysed by pyridoxamine 5'-phosphate oxidase: pdxH (ADFLV_2055).

Further reactions:
  O-Phospho-4-hydroxy-L-threonine => 4-Hydroxy-L-threonine. O-Phospho-4-hydroxy-L-threonine + H2O <=> 4-Hydroxy-L-threonine + Orthophosphate (R05086, EC 4.2.3.1). Catalysed by threonine synthase: thrC (ADFLV_2651).
  Pyridoxine <=> Pyridoxal. Pyridoxine + Oxygen <=> Pyridoxal + Hydrogen peroxide (R01711, EC 1.4.3.5). Catalysed by pyridoxamine 5'-phosphate oxidase: pdxH.
  Pyridoxamine phosphate => Pyridoxal phosphate. Pyridoxamine phosphate + H2O + Oxygen <=> Pyridoxal phosphate + Ammonia + Hydrogen peroxide (R00277, EC 1.4.3.5). Catalysed by pyridoxamine 5'-phosphate oxidase: pdxH.
  Pyridoxamine <=> Pyridoxal. Pyridoxamine + H2O + Oxygen <=> Pyridoxal + Ammonia + Hydrogen peroxide (R01710, EC 1.4.3.5). Catalysed by pyridoxamine 5'-phosphate oxidase: pdxH.
